One subsystem of EMBL GEMs Psychroflexus halocasei DSM 23581, a genome-scale metabolic model of Psychroflexus halocasei DSM 23581: 4 reactions and 3 genes.
The model file names no subsystems; reactions are grouped by the subsystem or pathway that their identifiers have in BiGG, VMH, KEGG or MetaCyc, so a group may be only a fragment of its pathway.

- DCMP + H+ + H2O <=> DUMP + Ammonium in the cytosol. DCMP deaminase (EC 3.5.4.12), encoded by WP_093245453.1.
- Cytidine + ITP => CMP + H+ + IDP in the cytosol. ITP:cytidine 5'-phosphotransferase (EC 2.7.1.48), encoded by WP_093245747.1.
- H+ + IDP + Phosphoenolpyruvate => ITP + Pyruvate in the cytosol. Pyruvate kinase(5) (EC 2.7.1.40), encoded by WP_093238658.1.
- ITP + Uridine => H+ + IDP + UMP in the cytosol. Uridine kinase (ITP:Uridine) (EC 2.7.1.48), encoded by WP_093245747.1.

Genes: WP_093245453.1, WP_093245747.1, WP_093238658.1

Subsystem: Pyrimidine metabolism